Organism: Medicago truncatula
Source: MapMan bin assignment (PLAZA 5.0)

Genes assigned to this bin (19):
Medtr1g072540, Medtr1g110590, Medtr2g022140, Medtr2g075100, Medtr3g011590, Medtr3g019820, Medtr3g019900, Medtr3g019930, Medtr3g019980, Medtr3g020100, Medtr3g020155, Medtr3g020740, Medtr3g020760, Medtr4g117330, Medtr6g045287, Medtr6g045293, Medtr7g024250, Medtr7g028880, Medtr7g407170

MapMan bin: Phytohormone action > cytokinin > biosynthesis > adenylate isopentenyltransferase
Identifier: 11.4.1.1
Parent bin: Phytohormone action > cytokinin > biosynthesis
